Type IV secretion system in Candidatus Caldarchaeum subterraneum

Genome GCA_000270325.1 (Nitrososphaerota); 1 of 18 orthologous groups present.

- VirB11, Type IV secretion system ATPase VirB11/Archaellum biosynthesis ATPase ArlI/FlaI (COG0630): CSUB_C1321 (BAJ51172.1, 525 aa), CSUB_C1446 (BAJ51297.1, 553 aa)
Not found in this genome: VirB1 (COG6031), VirB2 (COG3838), VirB3 (COG3702), VirB4 (COG3451), VirB5 (COG6032), VirB6 (COG3704), VirB7 (COG6033), VirB8 (COG3736), VirB9 (COG3504), VirB10 (COG2948), VirD2 (COG3843), VirD4 (COG3505), VirJ (COG3946), TraF (COG4959), TrbD (COG5268), TrbF (COG3701), TrbL (COG3846)
